# Pseudomonas chlororaphis subsp. phenazini S1Bt23

Carbohydrate-active enzymes of this genome, by CAZy family (locus or protein name [GenBank protein]).
Taxonomy ID: 3095074
Lineage: cellular organisms; Bacteria; Pseudomonadati; Pseudomonadota; Gammaproteobacteria; Pseudomonadales; Pseudomonadaceae; Pseudomonas; Pseudomonas chlororaphis group; Pseudomonas chlororaphis
Glycoside Hydrolases (GH) in 37 proteins; GlycosylTransferases (GT) in 48 proteins; Polysaccharide Lyases (PL) in 2 proteins; Carbohydrate Esterases (CE) in 4 proteins; Auxiliary Activitys (AA) in 3 proteins; Carbohydrate-Binding Modules (CBM) in 13 proteins

GH3
  SHB59_14560 (BglX) [WPO50208.1]
  SHB59_11555 (NagZ) [WPO50363.1]
GH13
  SHB59_07395 [WPO48888.1]
  SHB59_07390 (TreS) [WPO48887.1]
  SHB59_07355 [WPO48880.1]
  SHB59_24215 (TreC) [WPO46352.1]
GH15
  SHB59_00970 [WPO47712.1]
GH17
  SHB59_12860 [WPO49888.1]
GH17+GT2
  SHB59_15545 [WPO44748.1]
GH18
  SHB59_04850 [WPO48411.1]
GH18+CBM12
  SHB59_11150 [WPO49577.1]
GH19
  SHB59_15140 [WPO44672.1]
GH23
  SHB59_11630 [WPO49659.1]
  SHB59_15975 (MltF) [WPO44827.1]
  SHB59_21270 [WPO45800.1]
GH23+CBM50+CBM50
  SHB59_07980 [WPO48997.1]
GH32
  SHB59_06080 [WPO48646.1]
GH39
  SHB59_26025 [WPO46681.1]
GH50
  SHB59_14885 [WPO50267.1]
GH68
  SHB59_24605 [WPO46425.1]
GH73
  SHB59_13375 (FlgJ) [WPO49988.1]
GH77
  SHB59_07350 (MalQ) [WPO48879.1]
GH102
  SHB59_28365 [WPO47114.1]
GH103
  SHB59_26775 (MltB) [WPO46820.1]
  SHB59_26740 [WPO46813.1]
GH186
  SHB59_15780 [WPO44791.1]
  SHB59_19155 [WPO45423.1]
GHnc
  SHB59_06815 [WPO48778.1]
  SHB59_26945 [WPO46851.1]
  SHB59_26950 [WPO46852.1]
  SHB59_02860 [WPO48051.1]
  SHB59_12365 (MltG) [WPO49796.1]
  SHB59_26770 [WPO46819.1]
GT2
  SHB59_16185 (Alg8) [WPO50390.1]
  SHB59_26005 [WPO50456.1]
  SHB59_21410 [WPO45825.1]
  SHB59_06630 (ArnC) [WPO48747.1]
  SHB59_21395 [WPO45822.1]
  SHB59_18850 [WPO45364.1]
  SHB59_21445 [WPO45832.1]
  SHB59_20330 (PgaC) [WPO45641.1]
  SHB59_21440 [WPO45831.1]
  SHB59_24085 [WPO46326.1]
  SHB59_19150 (MdoH) [WPO45422.1]
GT2+GT2
  SHB59_13320 [WPO49978.1]
GT2+GT2+GTnc
  SHB59_13360 [WPO49985.1]
GT4
  SHB59_21425 [WPO45828.1]
  SHB59_23485 [WPO46212.1]
  SHB59_30410 [WPO47496.1]
  SHB59_30415 [WPO47497.1]
  SHB59_26020 [WPO46680.1]
  SHB59_30385 [WPO47491.1]
  SHB59_30390 [WPO47492.1]
  SHB59_05975 (PelF) [WPO48629.1]
  SHB59_18655 [WPO45326.1]
  SHB59_18680 [WPO45331.1]
  SHB59_16565 [WPO44940.1]
  SHB59_26030 [WPO46682.1]
  SHB59_18710 [WPO45337.1]
  SHB59_26035 [WPO46683.1]
GT5
  SHB59_07340 (GlgA) [WPO48877.1]
GT9
  SHB59_18720 (WaaF) [WPO45339.1]
  SHB59_18715 (WaaC) [WPO45338.1]
GT19
  SHB59_15430 (LpxB) [WPO50384.1]
GT28
  SHB59_24840 (MurG) [WPO46469.1]
GT30
  SHB59_18600 (WaaA) [WPO45318.1]
GT35
  SHB59_19270 [WPO45444.1]
GT51
  SHB59_19000 [WPO50406.1]
  SHB59_17895 (PbpC) [WPO50399.1]
  SHB59_28680 (MtgA) [WPO47175.1]
  SHB59_25765 (MrcB) [WPO46634.1]
GT73
  SHB59_27780 (fragment) [WPO47005.1]
GT83
  SHB59_06645 (ArnT) [WPO48750.1]
GT104
  SHB59_21160 (EarP) [WPO50421.1]
GT119
  SHB59_26780 (RodA) [WPO50462.1]
  SHB59_24845 (FtsW) [WPO50446.1]
GT121
  SHB59_18645 [WPO45325.1]
GTnc
  SHB59_04725 [WPO48388.1]
  SHB59_18665 [WPO45328.1]
PL5
  SHB59_16215 [WPO44872.1]
PL7
  SHB59_28300 [WPO47102.1]
CE4
  SHB59_21760 (PuuE) [WPO45891.1]
CE4+GH153
  SHB59_20335 (PgaB) [WPO45642.1]
CE9
  SHB59_15945 (NagA) [WPO44821.1]
CE11
  SHB59_24810 (LpxC) [WPO46463.1]
AA10
  SHB59_11155 [WPO49578.1]
  SHB59_04845 [WPO48410.1]
AA10+CBM73
  SHB59_25275 (GbpA) [WPO46545.1]
CBM32+CBM5+CBM5
  SHB59_26570 [WPO46780.1]
CBM48+GH13
  SHB59_07385 (GlgB) [WPO48886.1]
  SHB59_07345 (TreZ) [WPO48878.1]
  SHB59_07365 (GlgX) [WPO48882.1]
CBM50
  SHB59_00110 [WPO47552.1]
  SHB59_18465 [WPO45293.1]
  SHB59_15345 [WPO44713.1]
  SHB59_19690 (LysM) [WPO45521.1]
CBM92
  SHB59_10245 [WPO49412.1]